Hexose metabolism in Molothrus ater

Class: Carbohydrate metabolism. Proteins placed by automatic annotation (unreviewed entries).

Member: aldose 1-epimerase (EC 5.1.3.3). Genes: Galm (MOLATE_R01937, A0A7L3V8J2)
  alpha-D-glucose = beta-D-glucose [RHEA:10264]
  alpha-D-galactose = beta-D-galactose [RHEA:28675]
Member: hexokinase (EC 2.7.1.1); glucokinase (EC 2.7.1.2). Genes: Hk1_1 (MOLATE_R15230, A0A7L3VUH1), Hk1_0 (MOLATE_R15223, A0A7L3VVY9), Hk2 (MOLATE_R03876, A0A7L3VXG8)
  D-glucose + ATP = D-glucose 6-phosphate + ADP + H(+) [RHEA:17825]
  a D-hexose + ATP = a D-hexose 6-phosphate + ADP + H(+) [RHEA:22740]
  D-fructose + ATP = D-fructose 6-phosphate + ADP + H(+) [RHEA:16125]
Member: hexokinase (EC 2.7.1.1); glucokinase (EC 2.7.1.2). Genes: Hk3 (MOLATE_R15308, A0A7L3VRP9), Gck (MOLATE_R03879, A0A7L3VWD1)
  D-glucose + ATP = D-glucose 6-phosphate + ADP + H(+) [RHEA:17825]
  a D-hexose + ATP = a D-hexose 6-phosphate + ADP + H(+) [RHEA:22740]
  D-fructose + ATP = D-fructose 6-phosphate + ADP + H(+) [RHEA:16125]
  D-mannose + ATP = D-mannose 6-phosphate + ADP + H(+) [RHEA:11028]
